DNA damage response > base excision repair (BER) > apurinic/apyrimidinic (AP) endonuclease activities > AP-endonuclease (ARP)
Davidia involucrata, MapMan bin assignment (PLAZA 5.0)

Identifier: 14.5.10.3
Parent bin: DNA damage response > base excision repair (BER) > apurinic/apyrimidinic (AP) endonuclease activities

Genes assigned to this bin (1):
- Dinv30296
